Glycogen metabolism in Thelohanellus kitauei

Class: Glycan biosynthesis. Proteins placed by automatic annotation (unreviewed entries).

Other members. Genes: RF11_05687 (A0A0C2J6C0), RF11_14640 (A0A0C2MAK1), RF11_14639 (A0A0C2MI02), RF11_14641 (A0A0C2MQT5), RF11_05689 (A0A0C2N152), RF11_05688 (A0A0C2NAD2)
